Organism: Lonicera japonica
Source: MapMan bin assignment (PLAZA 5.0)

Genes assigned to this bin (3):
- Lj2P1239T124
- Lj2P1237T69
- Lj1P929T39

MapMan bin: Photosynthesis > photophosphorylation > cytochrome b6/f complex > component PetD/IV
Identifier: 1.1.2.4
Parent bin: Photosynthesis > photophosphorylation > cytochrome b6/f complex
